3-deoxy-D-manno-octulosonate biosynthesis in Rhizobium etli CFN 42

Class: Carbohydrate biosynthesis. Proteins placed by automatic annotation (unreviewed entries).

Sub-pathway: 3-deoxy-D-manno-octulosonate from D-ribulose 5-phosphate
Step 2 of 3: 3-deoxy-8-phosphooctulonate synthase (EC 2.5.1.55). Genes: kdsA (RHE_CH01930, Q2K8X0)
  D-arabinose 5-phosphate + phosphoenolpyruvate + H2O = 3-deoxy-alpha-D-manno-2-octulosonate-8-phosphate + phosphate [RHEA:14053]
